A KEGG organism pathway
Organism: Thermococcus camini (Prokaryotes > Archaea > Methanobacteriota > Thermococcus)
The steps and any description are KEGG's general ones. This genome's genes are matched to them by orthology.

Reaction sequence 1
(1) L-Aspartate => Iminoaspartate. L-Aspartate + Oxygen <=> Iminoaspartate + Hydrogen peroxide (R00481, EC 1.4.3.16). Catalysed by L-aspartate oxidase: nadB (TIRI35C_0219).
(2) Iminoaspartate => Quinolinate. Quinolinate + 2 H2O + Orthophosphate <=> Iminoaspartate + Glycerone phosphate (R04292, EC 2.5.1.72). Catalysed by quinolinate synthase: nadA (TIRI35C_0221).
(3) Quinolinate => Nicotinate D-ribonucleotide. Nicotinate D-ribonucleotide + Diphosphate + CO2 <=> Quinolinate + 5-Phospho-alpha-D-ribose 1-diphosphate (R03348, EC 2.4.2.19). Catalysed by nicotinate-nucleotide pyrophosphorylase (carboxylating): nadC (TIRI35C_0222).
(4) Nicotinate D-ribonucleotide <=> Deamino-NAD+. ATP + Nicotinate D-ribonucleotide <=> Diphosphate + Deamino-NAD+ (R03005, EC 2.7.7.1). Catalysed by nicotinamide-nucleotide adenylyltransferase: TIRI35C_1623.
(5) Deamino-NAD+ => NAD+. ATP + Deamino-NAD+ + Ammonia <=> AMP + Diphosphate + NAD+ (R00189, EC 6.3.1.5). Catalysed by NAD+ synthase: nadE (TIRI35C_0097).

Further reactions
Maleic acid <=> Fumarate (R01087, EC 5.2.1.1). Catalysed by maleate isomerase: TIRI35C_1486.
Nicotinate D-ribonucleotide <=> Nicotinate. Nicotinate D-ribonucleotide + Diphosphate + ADP + Orthophosphate <=> Nicotinate + 5-Phospho-alpha-D-ribose 1-diphosphate + ATP + H2O + H+ (R01724, EC 6.3.4.21). Catalysed by nicotinate phosphoribosyltransferase: TIRI35C_1831.
Nicotinate D-ribonucleotide => Nicotinate D-ribonucleoside. Nicotinate D-ribonucleotide + H2O <=> Nicotinate D-ribonucleoside + Orthophosphate (R03346, EC 3.1.3.5). Catalysed by 5'/3'-nucleotidase: surE (TIRI35C_0973).
Nicotinamide => Nicotinate. Nicotinamide + H2O <=> Nicotinate + Ammonia (R01268, EC 3.5.1.19). Catalysed by nicotinamidase/pyrazinamidase: TIRI35C_0351.
Nicotinamide D-ribonucleotide <=> NAD+. ATP + Nicotinamide D-ribonucleotide <=> Diphosphate + NAD+ (R00137, EC 2.7.7.1). Catalysed by nicotinamide-nucleotide adenylyltransferase: TIRI35C_1623.
NAD+ => NADP+. ATP + NAD+ <=> ADP + NADP+ (R00104, EC 2.7.1.23). Catalysed by NAD+ kinase: nadK (TIRI35C_2140).
NAD+ => Nicotinamide. NAD+ + Histone N6-acetyl-L-lysine + H2O <=> Nicotinamide + Histone-L-lysine + O-Acetyl-ADP-ribose + H+ (R10633, EC 2.3.1.286). Catalysed by NAD-dependent protein deacetylase/lipoamidase: cobB (TIRI35C_1228).
NAD+ => Nicotinamide. NAD+ + Protein N6-acetyl-L-lysine + H2O <=> Nicotinamide + Protein lysine + O-Acetyl-ADP-ribose + H+ (R10634, EC 2.3.1.286). Catalysed by NAD-dependent protein deacetylase/lipoamidase: cobB.
Nicotinamide D-ribonucleotide => Nicotinamide-beta-riboside. Nicotinamide D-ribonucleotide + H2O <=> Nicotinamide-beta-riboside + Orthophosphate (R02323, EC 3.1.3.5). Catalysed by 5'/3'-nucleotidase: surE.

The pathway described above: Nicotinate and nicotinamide metabolism - Thermococcus camini
KEGG pathway tcq00760
Class: Metabolism > Metabolism of cofactors and vitamins
